Organism: Cardamine hirsuta
Source: MapMan bin assignment (PLAZA 5.0)

ATPase component (1):
CARHR148340

Component (1):
CARHR004030

MapMan bin: Cell cycle organisation > mitosis and meiosis > meiotic recombination > meiotic crossover > FIGL1-FLIP meiotic crossover regulator complex
Identifier: 13.3.5.5.5
Parent bin: Cell cycle organisation > mitosis and meiosis > meiotic recombination > meiotic crossover
Child terms with annotated genes: Cell cycle organisation > mitosis and meiosis > meiotic recombination > meiotic crossover > FIGL1-FLIP meiotic crossover regulator complex > ATPase component FIGL1 (1); Cell cycle organisation > mitosis and meiosis > meiotic recombination > meiotic crossover > FIGL1-FLIP meiotic crossover regulator complex > component FLIP (1)
